L-phenylalanine degradation in Hapsidospora chrysogenum ATCC 11550

Class: Amino-acid degradation. Proteins placed by automatic annotation (unreviewed entries).

Sub-pathway: acetoacetate and fumarate from L-phenylalanine
Step 6 of 6: fumarylacetoacetase (EC 3.7.1.2). Genes: ACRE_082590 (A0A086SVA3)
  4-fumarylacetoacetate + H2O = acetoacetate + fumarate + H(+) [RHEA:10244]

Not placed at a step:
Other members. Genes: ACRE_078170 (A0A086SWJ9), ACRE_037570 (A0A086T7V6)
